RNA polymerase in Mesoterricola silvestris W79

Genome GCF_030295405.1 (Acidobacteriota); 8 of 16 orthologous groups present.

- RpoA, DNA-directed RNA polymerase, alpha subunit/40 kD subunit (COG0202): R2J76_RS01560 (WP_316414015.1, 323 aa)
- RpoB, DNA-directed RNA polymerase, beta subunit/140 kD subunit (COG0085): R2J76_RS01245 (WP_316413960.1, 1463 aa)
- RpoC, DNA-directed RNA polymerase, beta' subunit/160 kD subunit (COG0086): R2J76_RS01250 (WP_316413961.1, 1412 aa)
- RpoD, DNA-directed RNA polymerase, sigma subunit (sigma70/sigma32) (COG0568): R2J76_RS00815 (WP_316413881.1, 287 aa), R2J76_RS09340 (WP_316415577.1, 570 aa)
- RpoE, DNA-directed RNA polymerase specialized sigma subunit, sigma24 family (COG1595): R2J76_RS00530 (WP_316413826.1, 175 aa), R2J76_RS04290 (WP_316414562.1, 179 aa), R2J76_RS05205 (WP_316414747.1, 201 aa), R2J76_RS12885 (WP_316412012.1, 195 aa), R2J76_RS16180 (WP_316412673.1, 185 aa), R2J76_RS17910 (WP_316413018.1, 344 aa), R2J76_RS21135 (WP_316413649.1, 190 aa)
- RpoN, DNA-directed RNA polymerase specialized sigma subunit, sigma54 homolog (COG1508): R2J76_RS11300 (WP_316411693.1, 518 aa)
- RpoZ, DNA-directed RNA polymerase, subunit K/omega (COG1758): R2J76_RS08145 (WP_316415338.1, 95 aa)
- FliA, DNA-directed RNA polymerase specialized sigma subunit (COG1191): R2J76_RS13800 (WP_316412212.1, 282 aa)
Not found in this genome: RpoE (COG3343), RpoEps (COG5503), RpoF (COG1460), RPB5 (COG2012), RPB7 (COG1095), RPB9 (COG1594), RPB11 (COG1761), RPC10 (COG1996)
